Ubiquinone biosynthesis in Aggregatibacter actinomycetemcomitans 4S

Genome GCF_023518055.1 (Gammaproteobacteria); 2 of 9 orthologous groups present.

- UbiC, Chorismate lyase (COG3161; EC 4.1.3.40): LIN98_RS05805 (WP_249856082.1, 165 aa)
  chorismate = 4-hydroxybenzoate + pyruvate
- UbiG, 2-polyprenyl-6-hydroxyphenol methylase (COG2227; EC 2.1.1.222): LIN98_RS05970 (WP_005551622.1, 198 aa), LIN98_RS06900 (WP_025298364.1, 286 aa)
  a 3-(all-trans-polyprenyl)benzene-1,2-diol + S-adenosyl-L-methionine = a 2-methoxy-6-(all-trans-polyprenyl)phenol + S-adenosyl-L-homocysteine + H(+)
Not found in this genome: UbiA (COG0382), UbiD (COG0043), UbiX (COG0163), UbiH (COG0654), AarF (COG0661), COQ7 (COG2941), COQ4 (COG5031)
